MapMan bin: Cell cycle organisation > cell cycle control > cyclin-dependent regulation > cyclin activities > cyclin (CYCB)
Species: Solanum tuberosum
Database: MapMan bin assignment (PLAZA 5.0)
Identifier: 13.1.1.1.2
Parent bin: Cell cycle organisation > cell cycle control > cyclin-dependent regulation > cyclin activities

Genes assigned to this bin (9):
LOC102581949, LOC102586092, LOC102591724, LOC102592069, LOC102597602, LOC102600441, PGSC0003DMG400018674, PGSC0003DMG400029316, PGSC0003DMG400043544
